Pentose phosphate pathway in Postia placenta MAD-698-R-SB12

Class: Carbohydrate degradation. Proteins placed by automatic annotation (unreviewed entries).

Sub-pathway: D-ribose 5-phosphate from D-ribulose 5-phosphate (non-oxidative stage)
Step 1 of 1: ribose-5-phosphate isomerase (EC 5.3.1.6). Genes: POSPLADRAFT_1040017 (A0A1X6N135)
  aldehydo-D-ribose 5-phosphate = D-ribulose 5-phosphate [RHEA:14657]

Sub-pathway: D-glyceraldehyde 3-phosphate and beta-D-fructose 6-phosphate from D-ribose 5-phosphate and D-xylulose 5-phosphate (non-oxidative stage)
Step 2 of 3: transaldolase (EC 2.2.1.2). Genes: POSPLADRAFT_1039969 (A0A1X6N0P7)
  D-sedoheptulose 7-phosphate + D-glyceraldehyde 3-phosphate = D-erythrose 4-phosphate + beta-D-fructose 6-phosphate [RHEA:17053]

Sub-pathway: D-ribulose 5-phosphate from D-glucose 6-phosphate (oxidative stage)
Step 1 of 3: glucose-6-phosphate dehydrogenase (NADP(+)) (EC 1.1.1.49); glucose-6-phosphate dehydrogenase [NAD(P)(+)] (EC 1.1.1.363). Genes: POSPLADRAFT_1147327 (A0A1X6MW11)
  D-glucose 6-phosphate + NADP(+) = 6-phospho-D-glucono-1,5-lactone + NADPH + H(+) [RHEA:15841]
Step 2 of 3: 6-phosphogluconolactonase (EC 3.1.1.31). Genes: POSPLADRAFT_1038149 (A0A1X6NGH4)
  6-phospho-D-glucono-1,5-lactone + H2O = 6-phospho-D-gluconate + H(+) [RHEA:12556]
Step 3 of 3: phosphogluconate dehydrogenase (NADP(+)-dependent, decarboxylating) (EC 1.1.1.44). Genes: POSPLADRAFT_1057703 (A0A1X6MWM5), POSPLADRAFT_1064244 (A0A1X6NGF5)
  6-phospho-D-gluconate + NADP(+) = D-ribulose 5-phosphate + CO2 + NADPH [RHEA:10116]

Sub-pathway: D-xylulose 5-phosphate from D-ribulose 5-phosphate (non-oxidative stage)
Step 1 of 1: ribulose-phosphate 3-epimerase (EC 5.1.3.1). Genes: POSPLADRAFT_1068447 (A0A1X6NFE1)
  D-ribulose 5-phosphate = D-xylulose 5-phosphate [RHEA:13677]
